V-Type ATP synthase (vacuolar) in Populus trichocarpa

Organism: Populus trichocarpa. PlantSEED functional roles with their genes and reactions; genes were assigned by protein similarity to curated Arabidopsis enzymes.

V-type ATP synthase subunit A (EC 3.6.3.14)
  genes: Potri.008G005000, Potri.010G253500
  ADP [inside] + Phosphate [inside] + 4 H+ [outside] <=> H2O [inside] + ATP [inside] + 3 H+ [inside]
V-type ATP synthase subunit B (EC 3.6.3.14)
  genes: Potri.004G177500, Potri.009G137800
  ADP [inside] + Phosphate [inside] + 4 H+ [outside] <=> H2O [inside] + ATP [inside] + 3 H+ [inside]
V-type ATP synthase subunit C (EC 3.6.3.14)
  genes: Potri.001G322500, Potri.017G061100
  ADP [inside] + Phosphate [inside] + 4 H+ [outside] <=> H2O [inside] + ATP [inside] + 3 H+ [inside]
V-type ATP synthase subunit D (EC 3.6.3.14)
  genes: Potri.001G331800
  ADP [inside] + Phosphate [inside] + 4 H+ [outside] <=> H2O [inside] + ATP [inside] + 3 H+ [inside]
V-type ATP synthase subunit E (EC 3.6.3.14)
  genes: Potri.013G051500, Potri.016G139800, Potri.019G029200
  ADP [inside] + Phosphate [inside] + 4 H+ [outside] <=> H2O [inside] + ATP [inside] + 3 H+ [inside]
V-type ATP synthase subunit F (EC 3.6.3.14)
  genes: Potri.005G217600
  ADP [inside] + Phosphate [inside] + 4 H+ [outside] <=> H2O [inside] + ATP [inside] + 3 H+ [inside]
V-type ATP synthase subunit G (EC 3.6.3.14)
  genes: Potri.008G040300, Potri.010G222000, Potri.013G108300, Potri.019G080700, Potri.019G133701
  ADP [inside] + Phosphate [inside] + 4 H+ [outside] <=> H2O [inside] + ATP [inside] + 3 H+ [inside]
V-type ATP synthase subunit H (EC 3.6.3.14)
  genes: Potri.013G078700, Potri.019G047800
  ADP [inside] + Phosphate [inside] + 4 H+ [outside] <=> H2O [inside] + ATP [inside] + 3 H+ [inside]

Class: Energy; Nucleic acids